Pathway: Butanoate metabolism - Leptospirillum ferriphilum ML-04
KEGG pathway lfi00650
Organism: Leptospirillum ferriphilum ML-04 (Prokaryotes > Bacteria > Nitrospirota > Leptospirillum)
Projected from a reference pathway through KEGG orthologs, so not all of it need apply to this organism.
Class: Metabolism > Carbohydrate metabolism

Reactions
  L-Glutamate => 4-Aminobutanoate. L-Glutamate <=> 4-Aminobutanoate + CO2 (R00261, EC 4.1.1.15). Catalysed by glutamate decarboxylase: LFML04_0731.
  Pyruvate => (S)-2-Acetolactate. (S)-2-Acetolactate + CO2 <=> 2 Pyruvate (R00226, EC 2.2.1.6). Catalysed by acetolactate synthase I/II/III large subunit: ilvB (LFML04_2537); acetolactate synthase I/III small subunit: ilvN (LFML04_2536).
  Pyruvate => Acetyl-CoA. 2 Reduced ferredoxin + Acetyl-CoA + CO2 + 2 H+ <=> 2 Oxidized ferredoxin + Pyruvate + CoA (R01196, EC 1.2.7.1). Catalysed by pyruvate ferredoxin oxidoreductase alpha subunit: LFML04_2418, forA2 (LFML04_2424); pyruvate ferredoxin oxidoreductase beta subunit: LFML04_2417, forB2 (LFML04_2423); pyruvate ferredoxin oxidoreductase gamma subunit: forG2 (LFML04_2422), forG1 (LFML04_2416).

Compounds on the reference map, across all species
Pyruvate; Acetyl-CoA; L-Glutamate; 2-Oxoglutarate; Succinate; Succinyl-CoA; Fumarate; Methanol; Butanoyl-CoA; Acetoacetate; Acetone; Succinate semialdehyde; Butanoic acid; Acetoacetyl-CoA; 4-Aminobutanoate; (S)-3-Hydroxy-3-methylglutaryl-CoA; (R)-Malate; Diacetyl; (R)-Acetoin; Crotonoyl-CoA; 4-Hydroxybutanoic acid; (R)-3-Hydroxybutanoate; (S)-3-Hydroxybutanoyl-CoA; Maleic acid; Butanal; (S)-Acetoin; Propan-2-ol; Vinylacetyl-CoA; Glutaconyl-1-CoA; Butanoylphosphate; 2-Hydroxyglutarate; (R,R)-Butane-2,3-diol; (S,S)-Butane-2,3-diol; 2-Hydroxyglutaryl-CoA; (R)-3-Hydroxybutanoyl-CoA; (R)-3-((R)-3-Hydroxybutanoyloxy)butanoate; (S)-2-Acetolactate; 1-Butanol; Poly-beta-hydroxybutyrate; 3-Butynoate; 3-Butyn-1-al; 3-Butyn-1-ol; 4-Hydroxybutyryl-CoA; Methyl acetate; meso-2,3-Butanediol; Propane; Butane

Related pathways
  Glycolysis / Gluconeogenesis; Citrate cycle (TCA cycle); Alanine, aspartate and glutamate metabolism; Arginine and proline metabolism; Pyruvate metabolism; Vitamin B6 metabolism
